Organism: Escherichia coli Nissle 1917
Source: ECOL316435-WGSCyc 22.0 (computationally predicted pathway/genome database)

Reaction steps:
1. GMP + H2O => guanosine + phosphate (EC 3.1.3.5)
   no enzyme is linked to this step in the database
2. guanosine + phosphate => guanine + α-D-ribose-1-phosphate (EC 2.4.2.15, 2.4.2.1)
   enzyme: Purine nucleoside phosphorylase, encoded by GNBM-3171
   enzyme: Xanthosine phosphorylase, encoded by GNBM-394
3. H2O + guanine => ammonia + xanthine (EC 3.5.4.3)
   enzyme: Guanine deaminase, encoded by GNBM-2955
4. xanthine + NAD+ + H2O => urate + NADH + H+ (EC 1.17.1.4)
   enzyme: Xanthine dehydrogenase, FAD binding subunit, encoded by GNBM-2939
   enzyme: Xanthine dehydrogenase, molybdenum binding subunit, encoded by GNBM-2938
   enzyme: Xanthine dehydrogenase iron-sulfur subunit, encoded by GNBM-2940

Genes (13): GNBM-3171, GNBM-394, GNBM-2955, GNBM-2939, GNBM-2938, GNBM-2940, GNBM-3183, GNBM-1600, GNBM-3789, GNBM-4111, GNBM-4113, GNBM-4114, GNBM-4034

The pathway described above is: guanosine nucleotides degradation III

Identifier: PWY-6608
Pathway class: Guanosine Nucleotides Degradation
Part of: purine nucleotides degradation II (aerobic)
Evidence: computational
